Amino acid metabolism > degradation > aromatic amino acid > tyrosine > tyrosine aminotransferase (TAT)
Coffea canephora, MapMan bin assignment (PLAZA 5.0)

Identifier: 4.2.8.4.1
Parent bin: Amino acid metabolism > degradation > aromatic amino acid > tyrosine

Genes assigned to this bin (3):
- Cc05_g07600
- Cc05_g07610
- Cc05_g11710
